IMP biosynthesis via salvage pathway in Phyllobacterium bourgognense

Class: Purine metabolism. Proteins placed by automatic annotation (unreviewed entries).

Sub-pathway: IMP from hypoxanthine
Step 1 of 1: hypoxanthine phosphoribosyltransferase (EC 2.4.2.8). Genes: C7476_113101 (A0A368YM89)
  IMP + diphosphate = hypoxanthine + 5-phospho-alpha-D-ribose 1-diphosphate [RHEA:17973]
  GMP + diphosphate = guanine + 5-phospho-alpha-D-ribose 1-diphosphate [RHEA:25424]
